Pathway: Base excision repair - Aeropyrum camini
KEGG pathway acj03410
Organism: Aeropyrum camini (Prokaryotes > Archaea > Thermoproteota > Aeropyrum)
Projected from a reference pathway through KEGG orthologs, so not all of it need apply to this organism.
Only part of this genome's gene assignments is listed here.
Class: Genetic Information Processing > Replication and repair

Base excision repair (BER) is the predominant DNA damage repair pathway for the processing of small base lesions, derived from oxidation and alkylation damages. BER is normally defined as DNA repair initiated by lesion-specific DNA glycosylases and completed by either of the two sub-pathways: short-patch BER where only one nucleotide is replaced and long-patch BER where 2-13 nucleotides are replaced. Each sub-pathway of BER relies on the formation of protein complexes that assemble at the site of the DNA lesion and facilitate repair in a coordinated fashion. This process of complex formation appears to provide an increase in specificity and efficiency to the BER pathway, thereby facilitating the maintenance of genome integrity by preventing the accumulation of highly toxic repair intermediates.

Genes
  ACAM_1316: deoxyribonuclease IV [K01151; EC 3.1.21.2]
  ACAM_1405: DNA-3-methyladenine glycosylase [K03652; EC 3.2.2.21]
  fen (ACAM_0088): flap endonuclease-1 [K04799; EC 3.1.-.-]
  ACAM_0708: DNA ligase 1 [K10747; EC 6.5.1.1, 6.5.1.6, 6.5.1.7]
  nth (ACAM_0116): endonuclease III [K10773; EC 3.2.2.-, 4.2.99.18]
  ACAM_0309: uracil-DNA glycosylase [K21929; EC 3.2.2.27]
